Organism: Gossypium hirsutum
Source: MapMan bin assignment (PLAZA 5.0)

Chaperone (9):
Gohir.A03G168800, Gohir.A04G110400, Gohir.A12G011600, Gohir.A13G063600, Gohir.D02G192000, Gohir.D04G150700, Gohir.D12G011740, Gohir.D12G012000, Gohir.D13G058300

MapMan bin: Protein translocation > chloroplast > outer envelope insertion system
Identifier: 23.1.1
Parent bin: Protein translocation > chloroplast
Child terms with annotated genes: Protein translocation > chloroplast > outer envelope insertion system > chaperone (AKR2) (9)
